Protein homeostasis > proteolysis > serine-type peptidase activities > chloroplast Clp-type protease complex
Lolium perenne, MapMan bin assignment (PLAZA 5.0)

Identifier: 19.4.2.9
Parent bin: Protein homeostasis > proteolysis > serine-type peptidase activities
Child terms with annotated genes: Protein homeostasis > proteolysis > serine-type peptidase activities > chloroplast Clp-type protease complex > proteolytic core component ClpP1/3-6 (4); Protein homeostasis > proteolysis > serine-type peptidase activities > chloroplast Clp-type protease complex > non-proteolytic core component ClpR (3); Protein homeostasis > proteolysis > serine-type peptidase activities > chloroplast Clp-type protease complex > plant-specific stabilizing component ClpT (1); Protein homeostasis > proteolysis > serine-type peptidase activities > chloroplast Clp-type protease complex > chaperone component ClpC (4); Protein homeostasis > proteolysis > serine-type peptidase activities > chloroplast Clp-type protease complex > chaperone component ClpD (2); Protein homeostasis > proteolysis > serine-type peptidase activities > chloroplast Clp-type protease complex > adaptor component ClpS (1)

Protein homeostasis > proteolysis > serine-type peptidase activities > chloroplast Clp-type protease complex > proteolytic core component ClpP1/3-6 (4):
- V3.Lp_chr5_0G2950
- V3.Lp_chr1_0G11904
- V3.Lp_chr4_0G21870
- V3.Lp_chr3_0G11702

Protein homeostasis > proteolysis > serine-type peptidase activities > chloroplast Clp-type protease complex > non-proteolytic core component ClpR (3):
V3.Lp_chr3_0G10420 V3.Lp_chr4_0G1148 V3.Lp_chr4_0G20698

Protein homeostasis > proteolysis > serine-type peptidase activities > chloroplast Clp-type protease complex > plant-specific stabilizing component ClpT (1):
- V3.Lp_chr4_0G23306

Protein homeostasis > proteolysis > serine-type peptidase activities > chloroplast Clp-type protease complex > chaperone component ClpC (4):
V3.Lp_chr2_0G14980, V3.Lp_chr4_0G10262, V3.Lp_chr5_0G6022, V3.Lp_chr6_0G3664

Protein homeostasis > proteolysis > serine-type peptidase activities > chloroplast Clp-type protease complex > chaperone component ClpD (2):
- V3.Lp_chr2_0G15168
- V3.Lp_chr6_0G3870

Protein homeostasis > proteolysis > serine-type peptidase activities > chloroplast Clp-type protease complex > adaptor component ClpS (1):
V3.Lp_chr7_0.1G5548
